A KEGG organism pathway
Organism: Sphingobium yanoikuyae (Prokaryotes > Bacteria > Alphaproteobacteria > Sphingobium)
Derived from the reference map by orthology, which does not show that the pathway is active here.

## Interactions and regulation (reference wiring, genes placed by orthology)
* A6768_01585 [prtC] inhibits LL-37.
* A6768_13120 [cpxR] induces expression of A6768_24585 [amiABC], A6768_17655 [degP]/A6768_23955 [degP] and A6768_00005 [PPIA]/A6768_19015 [PPIA].
* A6768_02230 [acrA] group (A6768_02230 [acrA], A6768_10725 [acrA], A6768_13130 [acrA], A6768_17940 [acrA], A6768_19570 [acrA], A6768_20720 [acrA]) binds A6768_02235 [acrB] group (A6768_02235 [acrB], A6768_10720 [acrB], A6768_13135 [acrB], A6768_17935 [acrB], A6768_19575 [acrB], A6768_20715 [acrB]).
* The complex of A6768_02230 [acrA] group + A6768_02235 [acrB] group binds A6768_01125 [tolC].

## Genes
* A6768_01585: hypothetical protein [K01406; EC 3.4.24.40]
* A6768_13120: DNA-binding response regulator [K07662]
* A6768_24585: N-acetylmuramoyl-L-alanine amidase [K01448; EC 3.5.1.28]
* A6768_17655: protease [K04771; EC 3.4.21.107]
* A6768_23955: serine protease [K04771; EC 3.4.21.107]
* A6768_00005: peptidylprolyl isomerase [K03767; EC 5.2.1.8]
* A6768_19015: peptidylprolyl isomerase [K03767; EC 5.2.1.8]
* A6768_02230: efflux RND transporter periplasmic adaptor subunit [K03585]
* A6768_10725: MexE family multidrug efflux RND transporter periplasmic adaptor subunit [K03585]
* A6768_13130: efflux transporter periplasmic adaptor subunit [K03585]
* A6768_17940: efflux transporter periplasmic adaptor subunit [K03585]
* A6768_19570: efflux RND transporter periplasmic adaptor subunit [K03585]
* A6768_20720: efflux RND transporter periplasmic adaptor subunit [K03585]
* A6768_02235: multidrug transporter AcrB [K18138]
* A6768_10720: multidrug efflux RND transporter permease subunit [K18138]
* A6768_13135: RND transporter [K18138]
* A6768_17935: AcrB/AcrD/AcrF family protein [K18138]
* A6768_19575: ABC transporter permease [K18138]
* A6768_20715: hydrophobe/amphiphile efflux-1 family RND transporter [K18138]
* A6768_01125: hypothetical protein [K12340]
* A6768_13990: GNAT family N-acetyltransferase [K14205; EC 2.3.2.3]

The pathway described above: Cationic antimicrobial peptide (CAMP) resistance - Sphingobium yanoikuyae
KEGG pathway sya01503
Class: Human Diseases > Drug resistance: antimicrobial
